L-proline degradation into L-glutamate in Burkholderia mayonis

Class: Amino-acid degradation. Proteins placed by automatic annotation (unreviewed entries).

Sub-pathway: L-glutamate from L-proline
Step 2 of 2: L-glutamate gamma-semialdehyde dehydrogenase (EC 1.2.1.88); proline dehydrogenase (EC 1.5.5.2). Genes: putA (WS70_00620, A0A1B4FA22)
  L-glutamate 5-semialdehyde + NAD(+) + H2O = L-glutamate + NADH + 2 H(+) [RHEA:30235]
  L-proline + a quinone = (S)-1-pyrroline-5-carboxylate + a quinol + H(+) [RHEA:23784]
